# Teichoic acid biosynthesis - Zobellia galactanivorans
KEGG pathway zga00552
Organism: Zobellia galactanivorans (Prokaryotes > Bacteria > Bacteroidota > Zobellia)
Projected from a reference pathway through KEGG orthologs, so not all of it need apply to this organism.
Class: Metabolism > Glycan biosynthesis and metabolism

[Reactions]
- di-trans,poly-cis-Undecaprenyl diphosphate => di-trans,poly-cis-Undecaprenyl phosphate. di-trans,poly-cis-Undecaprenyl diphosphate + H2O <=> di-trans,poly-cis-Undecaprenyl phosphate + Orthophosphate (R05627, EC 3.6.1.27). Catalysed by undecaprenyl-diphosphatase: uppP (ZOBELLIA_1322); undecaprenyl-diphosphatase: sepP2 (ZOBELLIA_2925), sepP1 (ZOBELLIA_725).
